Organism: Cajanus cajan. Proteins placed by automatic annotation (unreviewed entries).

Sub-pathway: (S)-malate from isocitrate
Step 2 of 2: malate synthase (EC 2.3.3.9). Genes: KK1_011541 (A0A151TE44)
  glyoxylate + acetyl-CoA + H2O = (S)-malate + CoA + H(+) [RHEA:18181]

Not placed at a step:
Other members. Genes: KK1_011571 (A0A151TE75)

Pathway: glyoxylate cycle (carbohydrate metabolism) in Cajanus cajan.
